UMP biosynthesis via salvage pathway in Gottschalkia acidurici 9a

Class: Pyrimidine metabolism. Proteins placed by automatic annotation (unreviewed entries).

Sub-pathway: UMP from uracil
Step 1 of 1: uracil phosphoribosyltransferase (EC 2.4.2.9). Genes: upp (Curi_c01930, K0ATU8)
  UMP + diphosphate = 5-phospho-alpha-D-ribose 1-diphosphate + uracil [RHEA:13017]
